Chlorella Ohadii GEM (fayazsoleymani/c_ohadii_GEM): tRNA-uridine 2-thiolation and selenation (bacteria)
Organism: Chlorella ohadii
3 reactions and 5 genes.

- oxygen + H2O + H+ + L-phenylalanine => ammonium + CO2 + hydrogen peroxide + phenylacetaldehyde in the cytoplasm. PLP-dependent decarboxylase;phenylacetaldehyde synthase (EC 4.1.1.109), encoded by KAI7846406.1.
- H2O + NAD+ + Aldehydes => 2 H+ + NADH + Carboxylates in the mitochondrion. aldehyde:NAD+ oxidoreductase;aldehyde dehydrogenase;4-trimethylaminobutyraldehyde dehydrogenase_mitochondrion (EC 1.2.1.3), encoded by KAI7843054.1 or KAI7845087.1.
- H+ + NADPH + 3-oxo-dodecanoyl-ACPs => NADP+ + R-3-hydroxydodecanoyl-ACPs in the chloroplast. (R)-3-hydroxydodecanoyl-[acp] reductase;(R)-3-hydroxydodecanoyl-[acyl-carrier-protein]:NADP+ oxidoreductase;3-oxododecanoyl-[acyl-carrier protein] reductase_chloroplast (EC 1.1.1.100), encoded by KAI7836863.1 or KAI7842249.1.